Biotin metabolism - Yoonia vestfoldensis
KEGG pathway lvs00780
Organism: Yoonia vestfoldensis (Prokaryotes > Bacteria > Alphaproteobacteria > Yoonia)
Genes are placed on KEGG's reference pathway by orthology. The organism may not use every step.
Class: Metabolism > Metabolism of cofactors and vitamins

[Pimeloyl-ACP biosynthesis, BioC-BioH pathway, malonyl-ACP => pimeloyl-ACP (module M00572, partly present)]
1) Malonyl-[acyl-carrier protein] => Malonyl-[acp] methyl ester. Reaction R09543. No gene is listed for this step.
2) Malonyl-[acp] methyl ester => 3-Ketoglutaryl-[acp] methyl ester. Malonyl-[acp] methyl ester + Malonyl-[acyl-carrier protein] <=> 3-Ketoglutaryl-[acp] methyl ester + CO2 + Acyl-carrier protein (R10115, EC 2.3.1.179, 2.3.1.41). Catalysed by 3-oxoacyl-[acyl-carrier-protein] synthase I: fabB (LOKVESSMR4R_02232); 3-oxoacyl-[acyl-carrier-protein] synthase II: fabF (LOKVESSMR4R_01715).
3) 3-Ketoglutaryl-[acp] methyl ester => 3-Hydroxyglutaryl-[acp] methyl ester. 3-Ketoglutaryl-[acp] methyl ester + NADPH + H+ <=> 3-Hydroxyglutaryl-[acp] methyl ester + NADP+ (R10116, EC 1.1.1.100). Catalysed by 3-oxoacyl-[acyl-carrier protein] reductase: fabG (LOKVESSMR4R_01717), bacG (LOKVESSMR4R_01774), fabG (LOKVESSMR4R_03004), fabG1 (LOKVESSMR4R_03208), tsaC1 (LOKVESSMR4R_03657).
4) 3-Hydroxyglutaryl-[acp] methyl ester => Enoylglutaryl-[acp] methyl ester. 3-Hydroxyglutaryl-[acp] methyl ester <=> Enoylglutaryl-[acp] methyl ester + H2O (R10117, EC 4.2.1.59). Catalysed by 3-hydroxyacyl-[acyl-carrier-protein] dehydratase: fabZ (LOKVESSMR4R_01407).
5) Enoylglutaryl-[acp] methyl ester => Glutaryl-[acp] methyl ester. Enoylglutaryl-[acp] methyl ester + NADPH + H+ <=> Glutaryl-[acp] methyl ester + NADP+ (R10118, EC 1.3.1.10). Catalysed by enoyl-[acyl-carrier protein] reductase I: fabI (LOKVESSMR4R_01259), fabI (LOKVESSMR4R_02233).
6) Glutaryl-[acp] methyl ester => 3-Ketopimeloyl-[acp] methyl ester. Glutaryl-[acp] methyl ester + Malonyl-[acyl-carrier protein] <=> 3-Ketopimeloyl-[acp] methyl ester + CO2 + Acyl-carrier protein (R10119, EC 2.3.1.179, 2.3.1.41). Catalysed by 3-oxoacyl-[acyl-carrier-protein] synthase I: fabB; 3-oxoacyl-[acyl-carrier-protein] synthase II: fabF.
7) 3-Ketopimeloyl-[acp] methyl ester => 3-Hydroxypimeloyl-[acp] methyl ester. 3-Ketopimeloyl-[acp] methyl ester + NADPH + H+ <=> 3-Hydroxypimeloyl-[acp] methyl ester + NADP+ (R10120, EC 1.1.1.100). Catalysed by 3-oxoacyl-[acyl-carrier protein] reductase: fabG, bacG, fabG1, tsaC1.
8) 3-Hydroxypimeloyl-[acp] methyl ester => Enoylpimeloyl-[acp] methyl ester. 3-Hydroxypimeloyl-[acp] methyl ester <=> Enoylpimeloyl-[acp] methyl ester + H2O (R10121, EC 4.2.1.59). Catalysed by 3-hydroxyacyl-[acyl-carrier-protein] dehydratase: fabZ.
9) Enoylpimeloyl-[acp] methyl ester => Pimeloyl-[acyl-carrier protein] methyl ester. Enoylpimeloyl-[acp] methyl ester + NADPH + H+ <=> Pimeloyl-[acyl-carrier protein] methyl ester + NADP+ (R10122, EC 1.3.1.10). Catalysed by enoyl-[acyl-carrier protein] reductase I: fabI.
10) Pimeloyl-[acyl-carrier protein] methyl ester => Pimeloyl-[acyl-carrier protein]. Reaction R09725. No gene is listed for this step.

[Further reactions]
  Dethiobiotin => Biotin. Dethiobiotin + Sulfur donor + 2 S-Adenosyl-L-methionine + 2 e- + 2 H+ <=> Biotin + 2 L-Methionine + 2 5'-Deoxyadenosine (R01078, EC 2.8.1.6). Catalysed by biotin synthase: bioB (LOKVESSMR4R_00060).
  Biotin => Biotinyl-5'-AMP. ATP + Biotin <=> Diphosphate + Biotinyl-5'-AMP (R01074, EC 6.3.4.15). Catalysed by BirA family transcriptional regulator, biotin operon repressor / biotin---[acetyl-CoA-carboxylase] ligase: birA (LOKVESSMR4R_01784).
  Biotinyl-5'-AMP => Holo-[carboxylase]. Biotinyl-5'-AMP + Apo-[carboxylase] <=> AMP + Holo-[carboxylase] (R05145, EC 6.3.4.15). Catalysed by BirA family transcriptional regulator, biotin operon repressor / biotin---[acetyl-CoA-carboxylase] ligase: birA.
